Choline degradation in Oleidesulfovibrio alaskensis G20

Class: Amine and polyamine metabolism. Proteins placed by automatic annotation (unreviewed entries).

Other members. Genes: Dde_3039 (Q30WW3)
